Organism: Dictyostelium discoideum

Inferred computationally, by protein orthology, from the curated human pathway; names of forms and residue numbers follow that pathway's proteins.

Steps (the source gives no order):

Step 1: AP4 transports APP from trans-Golgi network to endosome lumen
Reaction: AP4:APP [trans-Golgi network membrane] → AP4:APP [endosome lumen]
Enzyme or catalyst: AP4:APP [trans-Golgi network membrane], transmembrane protein transporter activity (active unit: apm4)
Where:
  AP4:APP = complex of Ghost homologue of APP(18-770), AP4
  AP4 = complex of AP4S1, apm4, AP4E1, AP4B1
References, PMID: 20230749

Step 2: CLAT:AP1:CLVS bind PI(3,5)P2
Reaction: PI(3,5)P2 [lysosomal membrane] + CLAT:AP1:CLVS [trans-Golgi network membrane] → CLAT:AP1:CLVS:PI(3,5)P2 [clathrin-coated endocytic vesicle]
Where:
  PI(3,5)P2 = 1-phosphatidyl-1D-myo-inositol 3,5-bisphosphate(5-)
  CLAT:AP1:CLVS = complex of CLVS1,2, 3xCLTC:3(CLTA,B), AP1 complex
  CLVS1,2 = any of CLVS1 (DDB_G0278031), CLVS2 (DDB_G0278031)
  3xCLTC:3(CLTA,B) = complex of 3 chcA, 3 CLTA,B
  CLTA,B = any of clc
  AP1 complex = complex of AP1B1, AP1G1, apm1, AP1S1,2,3
  AP1S1,2,3 = any of Homologues of AP1S1, ap1s1(1-157), Homologues of AP1S3
  Homologues of AP1S1 = any of ap1s2(1-158), AP1S1
  Homologues of AP1S3 = any of ap1s2(1-154), ap1s1(1-154)
  CLAT:AP1:CLVS:PI(3,5)P2 = complex of PI(3,5)P2, CLAT:AP1:CLVS
References, PMID: 19651769

Genes (12): DDB_G0278031, ap1b1, ap1g1, ap1s1, ap1s2, ap4b1, ap4e1, ap4s1, apm1, apm4, chcA, clc

These steps make up the pathway: Lysosome Vesicle Biogenesis
Reactome R-DDI-432720

Parent pathway: trans-Golgi Network Vesicle Budding